Isopentenyl diphosphate biosynthesis via mevalonate pathway in Enterococcus canintestini

Class: Isoprenoid biosynthesis. Proteins placed by automatic annotation (unreviewed entries).

Other members. Genes: AKL21_07290 (A0A267HRT7), AKL21_07300 (A0A267HRU8)
